Organism: Solanum tuberosum
Source: MapMan bin assignment (Mercator4 v7, UniTato)

Genes assigned to this bin (58):
Soltu.DM.01G008710, Soltu.DM.04G014610, Soltu.DM.10G006630, Soltu.DM.10G006470, Soltu.DM.01G009730, Soltu.DM.01G009450, Soltu.DM.01G009530, Soltu.DM.01G009670, Soltu.DM.01G011040, Soltu.DM.10G006550, Soltu.DM.01G009100, Soltu.DM.05G003070, Soltu.DM.01G008970, Soltu.DM.01G007820, Soltu.DM.10G006480, Soltu.DM.01G008930, Soltu.DM.10G006540, Soltu.DM.01G009770, Soltu.DM.10G006420, Soltu.DM.01G009520, Soltu.DM.10G006560, Soltu.DM.01G009580, Soltu.DM.10G006670, Soltu.DM.01G009500, Soltu.DM.01G009480,
PGSC0003DMG400042932, PGSC0003DMG400035908, Soltu.DM.01G009800, Soltu.DM.01G011030, Soltu.DM.01G008700, Soltu.DM.01G008730, Soltu.DM.01G008660, Soltu.DM.01G009020, Soltu.DM.10G006620, Soltu.DM.01G009080, Soltu.DM.10G006450, Soltu.DM.01G008690, Soltu.DM.S002020, Soltu.DM.10G006600, Soltu.DM.10G006490, Soltu.DM.10G006570, Soltu.DM.01G009090, PGSC0003DMG400010282, PGSC0003DMG400038901, Soltu.DM.01G008720, Soltu.DM.04G002040, Soltu.DM.01G009570, Soltu.DM.01G009660, Soltu.DM.04G000530, Soltu.DM.10G006610,
Soltu.DM.09G019340, Soltu.DM.10G006520, Soltu.DM.10G006590, PGSC0003DMG400035440, Soltu.DM.01G009680, Soltu.DM.01G007880, Soltu.DM.01G023920, Soltu.DM.01G008680

MapMan bin: 10 > 4 > 1 > 1
Identifier: 10.4.1.1
Parent bin: Phytohormone action > cytokinin > biosynthesis
